A KEGG organism pathway
Organism: Parastagonospora nodorum (Eukaryotes > Fungi > Ascomycetes > Dothideomycetes)
The steps and any description are KEGG's general ones. This genome's genes are matched to them by orthology.

Reaction sequence 1:
1. UMP <=> UDP. ATP + UMP <=> ADP + UDP (R00158, EC 2.7.4.14). Catalysed by UMP-CMP kinase: SNOG_03518 (SNOG_03519).
2. UDP <=> UTP. ATP + UDP <=> ADP + UTP (R00156, EC 2.7.4.6). Catalysed by nucleoside-diphosphate kinase: SNOG_11193.
3. UTP => CTP. ATP + UTP + Ammonia <=> ADP + Orthophosphate + CTP (R00571, EC 6.3.4.2). Catalysed by CTP synthase: SNOG_12915. Alternatively: ATP + UTP + L-Glutamine + H2O <=> ADP + Orthophosphate + CTP + L-Glutamate (R00573, EC 6.3.4.2). Catalysed by CTP synthase: SNOG_12915.
4. CTP <=> CDP. ATP + CDP <=> ADP + CTP (R00570, EC 2.7.4.6). Catalysed by nucleoside-diphosphate kinase: SNOG_11193.

Reaction sequence 2:
1. ADP => dADP. dADP + Thioredoxin disulfide + H2O <=> Thioredoxin + ADP (R02017, EC 1.17.4.1). Catalysed by ribonucleoside-diphosphate reductase subunit M1: SNOG_04815; ribonucleoside-diphosphate reductase subunit M2: SNOG_10001.
2. dADP => dATP. ATP + dADP <=> ADP + dATP (R01137, EC 2.7.4.6). Catalysed by nucleoside-diphosphate kinase: SNOG_11193.
3. New starting compound: GDP => dGDP. dGDP + Thioredoxin disulfide + H2O <=> GDP + Thioredoxin (R02019, EC 1.17.4.1). Catalysed by ribonucleoside-diphosphate reductase subunit M1: SNOG_04815; ribonucleoside-diphosphate reductase subunit M2: SNOG_10001.
4. dGDP => dGTP. ATP + dGDP <=> ADP + dGTP (R01857, EC 2.7.4.6). Catalysed by nucleoside-diphosphate kinase: SNOG_11193.
5. New starting compound: CDP => dCDP. dCDP + Thioredoxin disulfide + H2O <=> Thioredoxin + CDP (R02024, EC 1.17.4.1). Catalysed by ribonucleoside-diphosphate reductase subunit M1: SNOG_04815; ribonucleoside-diphosphate reductase subunit M2: SNOG_10001.
6. dCDP <=> dCTP. ATP + dCDP <=> ADP + dCTP (R02326, EC 2.7.4.6). Catalysed by nucleoside-diphosphate kinase: SNOG_11193.
7. New starting compound: UDP => dUDP. dUDP + Thioredoxin disulfide + H2O <=> Thioredoxin + UDP (R02018, EC 1.17.4.1). Catalysed by ribonucleoside-diphosphate reductase subunit M1: SNOG_04815; ribonucleoside-diphosphate reductase subunit M2: SNOG_10001.
8. dUDP <=> dUTP. ATP + dUDP <=> ADP + dUTP (R02331, EC 2.7.4.6). Catalysed by nucleoside-diphosphate kinase: SNOG_11193.

Reaction sequence 3:
1. L-Glutamine => Carbamoyl phosphate. 2 ATP + L-Glutamine + HCO3- + H2O <=> 2 ADP + Orthophosphate + L-Glutamate + Carbamoyl phosphate (R00575, EC 6.3.5.5). Catalysed by carbamoyl-phosphate synthase large subunit: SNOG_04244 (SNOG_04245); carbamoyl-phosphate synthase small subunit: SNOG_12987; carbamoyl-phosphate synthase / aspartate carbamoyltransferase: SNOG_08506.
2. Carbamoyl phosphate => N-Carbamoyl-L-aspartate. Carbamoyl phosphate + L-Aspartate <=> Orthophosphate + N-Carbamoyl-L-aspartate (R01397, EC 2.1.3.2). Catalysed by carbamoyl-phosphate synthase / aspartate carbamoyltransferase: SNOG_08506.
3. N-Carbamoyl-L-aspartate <=> (S)-Dihydroorotate. (S)-Dihydroorotate + H2O <=> N-Carbamoyl-L-aspartate (R01993, EC 3.5.2.3). Catalysed by dihydroorotase: SNOG_03040.
4. (S)-Dihydroorotate <=> Orotate. (S)-Dihydroorotate + Fumarate <=> Orotate + Succinate (R01867, EC 1.3.98.1). Catalysed by dihydroorotate dehydrogenase (fumarate): SNOG_06955. Alternatively: (S)-Dihydroorotate + Quinone <=> Orotate + Hydroquinone (R01868, EC 1.3.5.2). Catalysed by dihydroorotate dehydrogenase: SNOG_13574.
5. Orotate + 5-Phospho-alpha-D-ribose 1-diphosphate <=> Orotidine 5'-phosphate. Orotidine 5'-phosphate + Diphosphate <=> Orotate + 5-Phospho-alpha-D-ribose 1-diphosphate (R01870, EC 2.4.2.10). Catalysed by orotate phosphoribosyltransferase: SNOG_12697; uridine monophosphate synthetase: SNOG_02291.
6. Orotidine 5'-phosphate => UMP. Orotidine 5'-phosphate <=> UMP + CO2 (R00965, EC 4.1.1.23). Catalysed by uridine monophosphate synthetase: SNOG_02291.

Reaction sequence 4 (genes listed for only part of it):
1. UDP => dUDP. Reaction R02018 (SNOG_04815, SNOG_10001), as in step 7 of reaction sequence 2.
2. dUDP <=> dUTP. Reaction R02331 (SNOG_11193), as in step 8 of reaction sequence 2.
3. dUTP => dUMP. dUTP + H2O <=> dUMP + Diphosphate (R02100, EC 3.6.1.23). Catalysed by dUTP diphosphatase: SNOG_04137.
4. dUMP => dTMP. Reaction R02101 or R06613. No gene is listed for this step.
5. dTMP => dTDP. ATP + dTMP <=> ADP + dTDP (R02094, EC 2.7.4.9). Catalysed by dTMP kinase: SNOG_11197.
6. dTDP <=> dTTP. ATP + dTDP <=> ADP + dTTP (R02093, EC 2.7.4.6). Catalysed by nucleoside-diphosphate kinase: SNOG_11193.

Further reactions:
* 5,6-Dihydrouracil <=> 3-Ureidopropionate. 5,6-Dihydrouracil + H2O <=> 3-Ureidopropionate (R02269, EC 3.5.2.2). Catalysed by dihydropyrimidinase: SNOG_08790, SNOG_01148.
* (R)-5,6-Dihydrothymine <=> (R)-3-Ureidoisobutyrate. (R)-5,6-Dihydrothymine + H2O <=> (R)-3-Ureidoisobutyrate (R03055, EC 3.5.2.2). Catalysed by dihydropyrimidinase: SNOG_08790, SNOG_01148.
* 3-Oxopropanoate => 3-Hydroxypropanoate. 3-Hydroxypropanoate + NADP+ <=> 3-Oxopropanoate + NADPH + H+ (R09289, EC 1.1.1.-). Catalysed by 3-hydroxy acid dehydrogenase / malonic semialdehyde reductase: SNOG_08835, SNOG_14160.
* Uracil => UMP. UMP + Diphosphate <=> Uracil + 5-Phospho-alpha-D-ribose 1-diphosphate (R00966, EC 2.4.2.9). Catalysed by uracil phosphoribosyltransferase: SNOG_15990, SNOG_09427.
* UMP => Uridine. UMP + H2O <=> Uridine + Orthophosphate (R00963, EC 3.1.3.5). Catalysed by 5'-nucleotidase: SNOG_06443.
* Uridine => UMP. ATP + Uridine <=> ADP + UMP (R00964, EC 2.7.1.48). Catalysed by uridine kinase: SNOG_08677.
* Uracil <=> Pseudouridine 5'-phosphate. Uracil + D-Ribose 5-phosphate <=> Pseudouridine 5'-phosphate + H2O (R01055, EC 4.2.1.70). Catalysed by pseudouridylate synthase / pseudouridine kinase: SNOG_03059.
* Uridine => UMP. UTP + Uridine <=> UDP + UMP (R00967). Catalysed by uridine kinase: SNOG_08677.
* Uridine => UMP. GTP + Uridine <=> GDP + UMP (R00968, EC 2.7.1.48). Catalysed by uridine kinase: SNOG_08677.
* Uridine => UMP. ITP + Uridine <=> IDP + UMP (R00970). Catalysed by uridine kinase: SNOG_08677.
* Uridine => Uracil. Uridine + H2O <=> Uracil + D-Ribose (R01080, EC 3.2.2.3). Catalysed by uridine nucleosidase: SNOG_11742.
* Uridine => UMP. dGTP + Uridine <=> dGDP + UMP (R01880). Catalysed by uridine kinase: SNOG_08677.
* Uridine => UMP. dTTP + Uridine <=> dTDP + UMP (R02097). Catalysed by uridine kinase: SNOG_08677.
* Uridine => UMP. dCTP + Uridine <=> dCDP + UMP (R02327). Catalysed by uridine kinase: SNOG_08677.
* Uridine => UMP. dUTP + Uridine <=> dUDP + UMP (R02332). Catalysed by uridine kinase: SNOG_08677.
* UDP => UMP. UDP + H2O <=> UMP + Orthophosphate (R00155, EC 3.6.1.5). Catalysed by Golgi apyrase: SNOG_08875.
* dUMP => dUDP. ATP + dUMP <=> ADP + dUDP (R02098, EC 2.7.4.9). Catalysed by dTMP kinase: SNOG_11197.
* dUMP => Deoxyuridine. dUMP + H2O <=> Deoxyuridine + Orthophosphate (R02102, EC 3.1.3.5, 3.1.3.89). Catalysed by 5'-nucleotidase: SNOG_06443; 5'-deoxynucleotidase: SNOG_12722.
* dTMP => Thymidine. dTMP + H2O <=> Thymidine + Orthophosphate (R01569, EC 3.1.3.5, 3.1.3.89). Catalysed by 5'-nucleotidase: SNOG_06443; 5'-deoxynucleotidase: SNOG_12722.
* dTDP => dTMP. dTDP + H2O <=> dTMP + Orthophosphate (R02092, EC 3.6.1.5). Catalysed by Golgi apyrase: SNOG_08875.
* dTTP => dTDP. dTTP + H2O <=> dTDP + Orthophosphate (R02095, EC 3.6.1.5). Catalysed by Golgi apyrase: SNOG_08875.
* dTTP => dTMP. dTTP + H2O <=> dTMP + Diphosphate (R11323, EC 3.6.1.-). Catalysed by nucleoside triphosphate pyrophosphatase: SNOG_11290.
* UTP => UDP. UTP + H2O <=> UDP + Orthophosphate (R00159, EC 3.6.1.5). Catalysed by Golgi apyrase: SNOG_08875.
* UTP => UMP. UTP + H2O <=> UMP + Diphosphate (R00662, EC 3.6.1.-). Catalysed by nucleoside triphosphate pyrophosphatase: SNOG_11290.
* CTP => CMP. CTP + H2O <=> CMP + Diphosphate (R00515, EC 3.6.1.-). Catalysed by nucleoside triphosphate pyrophosphatase: SNOG_11290.
* Cytosine => Uracil. Cytosine + H2O <=> Uracil + Ammonia (R00974, EC 3.5.4.1). Catalysed by cytosine/creatinine deaminase: SNOG_04610.
* Cytidine => CMP. ATP + Cytidine <=> ADP + CMP (R00513, EC 2.7.1.48). Catalysed by uridine kinase: SNOG_08677.
* CMP => Cytidine. CMP + H2O <=> Cytidine + Orthophosphate (R00511, EC 3.1.3.5). Catalysed by 5'-nucleotidase: SNOG_06443.
* Cytidine => CMP. UTP + Cytidine <=> UDP + CMP (R00516). Catalysed by uridine kinase: SNOG_08677.
* CMP <=> CDP. ATP + CMP <=> ADP + CDP (R00512, EC 2.7.4.14). Catalysed by UMP-CMP kinase: SNOG_03518.
* CDP => CMP. CDP + H2O <=> CMP + Orthophosphate (R00514, EC 3.6.1.5). Catalysed by Golgi apyrase: SNOG_08875.
* dCMP => dUMP. dCMP + H2O <=> dUMP + Ammonia (R01663, EC 3.5.4.12). Catalysed by dCMP deaminase: SNOG_14935.
* dCMP => Deoxycytidine. dCMP + H2O <=> Deoxycytidine + Orthophosphate (R01664, EC 3.1.3.5, 3.1.3.89). Catalysed by 5'-nucleotidase: SNOG_06443; 5'-deoxynucleotidase: SNOG_12722.
* dCMP <=> dCDP. ATP + dCMP <=> ADP + dCDP (R01665, EC 2.7.4.14). Catalysed by UMP-CMP kinase: SNOG_03518.
* 2'-Deoxy-5-hydroxymethylcytidine-5'-diphosphate => 2'-Deoxy-5-hydroxymethylcytidine-5'-triphosphate. 2'-Deoxy-5-hydroxymethylcytidine-5'-diphosphate + ATP <=> 2'-Deoxy-5-hydroxymethylcytidine-5'-triphosphate + ADP (R00139, EC 2.7.4.6). Catalysed by nucleoside-diphosphate kinase: SNOG_11193.
* Deoxycytidine => Deoxyuridine. Deoxycytidine + H2O <=> Deoxyuridine + Ammonia (R02485, EC 3.5.4.5). Catalysed by cytidine deaminase: SNOG_04119 SNOG_04120 (SNOG_04121).
* Cytidine => CMP. GTP + Cytidine <=> GDP + CMP (R00517, EC 2.7.1.48). Catalysed by uridine kinase: SNOG_08677.
* Cytidine => CMP. dATP + Cytidine <=> dADP + CMP (R01548). Catalysed by uridine kinase: SNOG_08677.
* Cytidine => Uridine. Cytidine + H2O <=> Uridine + Ammonia (R01878, EC 3.5.4.5). Catalysed by cytidine deaminase: SNOG_04119 SNOG_04120.
* Cytidine => CMP. dGTP + Cytidine <=> dGDP + CMP (R02091). Catalysed by uridine kinase: SNOG_08677.
* Cytidine => CMP. dCTP + Cytidine <=> dCDP + CMP (R02371). Catalysed by uridine kinase: SNOG_08677.
* Cytidine => CMP. dUTP + Cytidine <=> dUDP + CMP (R02372). Catalysed by uridine kinase: SNOG_08677.
* CTP => CDP. CTP + H2O <=> CDP + Orthophosphate (R00569, EC 3.6.1.5). Catalysed by Golgi apyrase: SNOG_08875.
* 5-Methylcytosine => Thymine. 5-Methylcytosine + H2O <=> Thymine + Ammonia (R01411, EC 3.5.4.1). Catalysed by cytosine/creatinine deaminase: SNOG_04610.
* Pseudouridine => Pseudouridine 5'-phosphate. ATP + Pseudouridine <=> ADP + Pseudouridine 5'-phosphate (R03315, EC 2.7.1.83). Catalysed by pseudouridylate synthase / pseudouridine kinase: SNOG_03059.

This pathway is Pyrimidine metabolism - Parastagonospora nodorum.
KEGG pathway pno00240
Class: Metabolism > Nucleotide metabolism

Modules complete in this genome:
* Pyrimidine ribonucleotide biosynthesis, UMP => UDP/UTP,CDP/CTP (M00052)
* Deoxyribonucleotide biosynthesis, ADP/GDP/CDP/UDP => dATP/dGTP/dCTP/dUTP (M00053)
